Vancomycin resistance - Halopseudomonas maritima
KEGG pathway harr01502
Organism: Halopseudomonas maritima (Prokaryotes > Bacteria > other Gammaproteobacteria > Halopseudomonas)
Genes are placed on KEGG's reference pathway by orthology. The organism may not use every step.
Class: Human Diseases > Drug resistance: antimicrobial

Genes:
HV822_04735: D-alanine--D-alanine ligase [K01921; EC 6.3.2.4]
alr (HV822_07715): alanine racemase [K01775; EC 5.1.1.1]
murF (HV822_04765): UDP-N-acetylmuramoyl-tripeptide--D-alanyl-D-alanine ligase [K01929; EC 6.3.2.10]
mraY (HV822_04760): phospho-N-acetylmuramoyl-pentapeptide-transferase [K01000; EC 2.7.8.13]
murG (HV822_04745): undecaprenyldiphospho-muramoylpentapeptide beta-N-acetylglucosaminyltransferase [K02563; EC 2.4.1.227]
